Glycosphingolipid biosynthesis - lacto and neolacto series - Arachis duranensis
KEGG pathway adu00601
Organism: Arachis duranensis (Eukaryotes > Plants > Eudicots > Pea family)
The steps and any description are KEGG's general ones. This genome's genes are matched to them by orthology.
Only part of this genome's gene assignments is listed here.
Class: Metabolism > Glycan biosynthesis and metabolism

Reactions:
- Paragloboside => IV4Gala-nLc4-Cer. UDP-D-galactose + Paragloboside <=> UDP + IV4Gala-nLc4-Cer (R11375, EC 2.4.1.228). Catalysed by lactosylceramide 4-alpha-galactosyltransferase: 107468484, 107475176, 107484863, 107484864, 107484865, 107484866, 107484867, 107484868.
